Oxidative phosphorylation in Pelecanoides urinatrix

Class: Energy metabolism. Proteins placed by automatic annotation (unreviewed entries).

Other members. Genes: Cox8a (PELURI_R04343, A0A7L3BL81), Cox7c (PELURI_R01327, A0A7L3BVF6), Cox4i1 (PELURI_R05765, A0A7L3BWH2), Cox6a1 (PELURI_R02200, A0A7L3BXM6), Cox7b (PELURI_R12506, A0A7L3CLP1), Cox5a (PELURI_R00960, A0A7L3CM91)
